NAD(+) biosynthesis in Pseudomonas moorei

Class: Cofactor biosynthesis. Proteins placed by automatic annotation (unreviewed entries).

Sub-pathway: iminoaspartate from L-aspartate (oxidase route)
Step 1 of 1: L-aspartate oxidase (EC 1.4.3.16). Genes: SAMN04490195_0778 (A0A1H0YQW2)
  L-aspartate + O2 = iminosuccinate + H2O2 [RHEA:25876]

Sub-pathway: nicotinate D-ribonucleotide from nicotinate
Step 1 of 1: nicotinate phosphoribosyltransferase (EC 6.3.4.21). Genes: pncB (SAMN04490195_6053, A0A1H1J959)
  5-phospho-alpha-D-ribose 1-diphosphate + nicotinate + ATP + H2O = nicotinate beta-D-ribonucleotide + ADP + phosphate + diphosphate [RHEA:36163]

Sub-pathway: quinolinate from L-kynurenine
Step 2 of 3: kynureninase (EC 3.7.1.3). Genes: kynU (SAMN04490195_0109, A0A1H0XRK9)
  3-hydroxy-L-kynurenine + H2O = 3-hydroxyanthranilate + L-alanine + H(+) [RHEA:25143]
  L-kynurenine + H2O = anthranilate + L-alanine + H(+) [RHEA:16813]

Sub-pathway: quinolinate from iminoaspartate
Step 1 of 1: quinolinate synthase (EC 2.5.1.72). Genes: nadA (SAMN04490195_4265, A0A1H1HLL3)
  iminosuccinate + dihydroxyacetone phosphate = quinolinate + phosphate + 2 H2O + H(+) [RHEA:25888]

Sub-pathway: nicotinate D-ribonucleotide from quinolinate
Step 1 of 1: nicotinate-nucleotide diphosphorylase (carboxylating) (EC 2.4.2.19). Genes: SAMN04490195_0184 (A0A1H0XU95)
  nicotinate beta-D-ribonucleotide + CO2 + diphosphate = quinolinate + 5-phospho-alpha-D-ribose 1-diphosphate + 2 H(+) [RHEA:12733]

Sub-pathway: deamido-NAD(+) from nicotinate D-ribonucleotide
Step 1 of 1: nicotinate-nucleotide adenylyltransferase (EC 2.7.7.18). Genes: nadD (SAMN04490195_4790, A0A1H1I233)
  nicotinate beta-D-ribonucleotide + ATP + H(+) = deamido-NAD(+) + diphosphate [RHEA:22860]

Sub-pathway: NAD(+) from deamido-NAD(+) (ammonia route)
Step 1 of 1: NAD(+) synthase (EC 6.3.1.5). Genes: nadE (SAMN04490195_6052, A0A1H1J9C7)
  deamido-NAD(+) + NH4(+) + ATP = AMP + diphosphate + NAD(+) + H(+) [RHEA:21188]
